One subsystem of AGORA2 Bacillus testis DSM 101190, a genome-scale metabolic model of Bacillus testis DSM 101190, version 2.01: 3 reactions and 2 genes.

- 6,7-dihydrobiopterin + H+ + NADH -> NAD+ + 5,6,7,8-tetrahydrobiopterin in the cytosol. 6, 7-Dihydropteridine Reductase (EC 1.5.1.34), encoded by BN1765_RS09520.
- GTP + H2O -> 7,8-dihydroneopterin 3-triphosphate(4-) + Formate + H+ in the cytosol. GTP Cyclohydrolase I (EC 3.5.4.16), encoded by BN1765_RS12420.
- 6,7-dihydrobiopterin + H+ + NADPH -> NADP+ + 5,6,7,8-tetrahydrobiopterin in the cytosol. NADPH:6, 7-Dihydropteridine Oxidoreductase Ec:1.5.1.34, encoded by BN1765_RS09520.

Subsystem: Tetrahydrobiopterin metabolism